One subsystem of Gut microbiome atlas model msp_1433, a genome-scale metabolic model of unclassified Ruminococcaceae (metagenomic species pangenome msp_1433): 7 reactions.
The model file names no subsystems; reactions are grouped by the subsystem or pathway that their identifiers have in BiGG, VMH, KEGG or MetaCyc, so a group may be only a fragment of its pathway.

1. ATP:4-amino-5-hydroxymethyl-2-methylpyrimidine 5-phosphotransferase, EC 2.7.1.49
   ATP + Toxopyrimidine => ADP + 4-Amino-5-phosphomethyl-2-methylpyrimidine  (cytosol)

2. ATP:4-amino-2-methyl-5-phosphomethylpyrimidine phosphotransferase, EC 2.7.4.7
   ATP + 4-Amino-5-phosphomethyl-2-methylpyrimidine <=> ADP + 4-Amino-2-methyl-5-diphosphomethylpyrimidine  (cytosol)

3. 2-Methyl-4-amino-5-hydroxymethylpyrimidine-diphosphate:4-methyl-5-, EC 2.5.1.3
   H+ + 4-Methyl-5--2-phosphoethyl-thiazole + 4-Amino-2-methyl-5-diphosphomethylpyrimidine <=> PPi + Thiamine phosphate  (cytosol)

4. ATP:thiamin-phosphate phosphotransferase, EC 2.7.4.16
   ATP + Thiamine phosphate <=> ADP + TPP  (cytosol)

5. thiamin phosphatase, extracellular, EC 3.1.3.-, 3.1.3.2
   H2O + Thiamine phosphate => Phosphate + H+ + Thiamin  (cytosol)

6. 1-Deoxy-D-xylulose-5-phosphate pyruvate-lyase (carboxylating), EC 2.2.1.7
   Pyruvate + H+ + Glyceraldehyde3-phosphate => CO2 + 1-deoxy-D-xylulose5-phosphate  (cytosol)

7. L-cysteine:[ThiI] sulfurtransferase, EC 2.8.1.7
   L-Cysteine + C15811 <=> L-Alanine + C15812  (cytosol)

Subsystem: Thiamine metabolism